molybdenum cofactor biosynthesis

Organism: Salvia miltiorrhiza Bunge
Source: RedsageCyc enzyme list, placed on PMN pathways by enzyme name (computationally predicted pathway/genome database)

Steps:
1. ATP [in] + molybdate [out] + H2O [in] => ADP [in] + phosphate [in] + molybdate [in] + H+ [in] (EC 7.3.2.5; ABC-19-RXN; location: inner membrane (sensu Gram-negative Bacteria))
   enzyme: transport of molybdate, encoded by SMIL_00000374, SMIL_00000396
2. H+ + molybdopterin + ATP => adenylyl-molybdopterin + diphosphate (EC 2.7.7.75; RXN-8344)
   enzyme: molybdopterin adenylyltransferase, encoded by SMIL_00015492
3. adenylyl-molybdopterin + molybdate + H+ => MoO2-molybdopterin cofactor + AMP + H2O (EC 2.10.1.1; RXN-8348)
   enzyme: molybdopterin molybdotransferase, encoded by SMIL_00015492
   follows step 1

Genes (3): SMIL_00000374, SMIL_00000396, SMIL_00015492

Identifier: PWY-8171
Synonyms: moco biosynthesis; molybdopterin biosynthesis
Pathway class: Molybdenum-Containing Cofactor Biosynthesis
Linked pathways: MoO2(OH)-molybdopterin cofactor -> bis(guanylyl molybdenum cofactor) biosynthesis -> guanylyl molybdenum cofactor biosynthesis -> cytidylyl molybdenum cofactor biosynthesis; molybdopterin -> molybdenum cofactor biosynthesis; MoO2-molybdopterin cofactor -> bis(guanylyl molybdenum cofactor) biosynthesis -> guanylyl molybdenum cofactor biosynthesis -> cytidylyl molybdenum cofactor biosynthesis; MoO2-molybdopterin cofactor -> bis(guanylyl molybdenum cofactor) biosynthesis -> cytidylyl molybdenum cofactor biosynthesis -> guanylyl molybdenum cofactor biosynthesis
Evidence in the reference record: experimental
